# RNA polymerase - Vibrio cholerae O1 O395
KEGG pathway vcr03020
Organism: Vibrio cholerae O1 O395 (Prokaryotes > Bacteria > other Gammaproteobacteria > Vibrio)
The steps and any description are KEGG's general ones. This genome's genes are matched to them by orthology.
Class: Genetic Information Processing > Transcription

[Genes]
rpoB (VC395_0371): DNA-directed RNA polymerase, beta subunit [K03043; EC 2.7.7.6]
rpoC (VC395_0372): DNA-directed RNA polymerase, beta subunit [K03046; EC 2.7.7.6]
rpoA (VC395_2684): DNA-directed RNA polymerase, alpha subunit [K03040; EC 2.7.7.6]
rpoZ (VC395_2821): DNA-directed RNA polymerase, omega subunit [K03060; EC 2.7.7.6]
